Pathway: Pyruvate metabolism - Anaerocolumna chitinilytica
KEGG pathway acht00620
Organism: Anaerocolumna chitinilytica (Prokaryotes > Bacteria > Clostridia > Anaerocolumna)
Projected from a reference pathway through KEGG orthologs, so not all of it need apply to this organism.
Class: Metabolism > Carbohydrate metabolism

Pyruvate oxidation, pyruvate => acetyl-CoA (module M00307, complete in this genome):
(1) Pyruvate + Thiamin diphosphate => 2-(alpha-Hydroxyethyl)thiamine diphosphate. Reaction R00014. No gene is listed for this step.
(2) 2-(alpha-Hydroxyethyl)thiamine diphosphate + Enzyme N6-(lipoyl)lysine => [Dihydrolipoyllysine-residue acetyltransferase] S-acetyldihydrolipoyllysine + Thiamin diphosphate. Reaction R03270. No gene is listed for this step.
(3) [Dihydrolipoyllysine-residue acetyltransferase] S-acetyldihydrolipoyllysine <=> Acetyl-CoA + Enzyme N6-(dihydrolipoyl)lysine. Acetyl-CoA + Enzyme N6-(dihydrolipoyl)lysine <=> CoA + [Dihydrolipoyllysine-residue acetyltransferase] S-acetyldihydrolipoyllysine (R02569, EC 2.3.1.12). Catalysed by pyruvate dehydrogenase E2 component (dihydrolipoyllysine-residue acetyltransferase): bsdcttw_45630.
* Alternative to steps 1-3: Pyruvate => Acetyl-CoA. Pyruvate + CoA + NAD+ <=> Acetyl-CoA + CO2 + NADH + H+ (R00209, EC 1.2.1.104). Catalysed by dihydrolipoyl dehydrogenase: acoL (bsdcttw_24510); pyruvate dehydrogenase E2 component (dihydrolipoyllysine-residue acetyltransferase): bsdcttw_45630. Alternatively: 2 Reduced ferredoxin + Acetyl-CoA + CO2 + 2 H+ <=> 2 Oxidized ferredoxin + Pyruvate + CoA (R01196, EC 1.2.7.1, 1.2.7.11). Catalysed by 2-oxoglutarate/2-oxoacid ferredoxin oxidoreductase subunit alpha: bsdcttw_34240; 2-oxoglutarate/2-oxoacid ferredoxin oxidoreductase subunit beta: bsdcttw_34230; pyruvate-ferredoxin/flavodoxin oxidoreductase: nifJ2 (bsdcttw_06120), pfo (bsdcttw_34000). Alternatively: Pyruvate + CoA + Oxidized flavodoxin <=> Acetyl-CoA + CO2 + Reduced flavodoxin (R10866, EC 1.2.8.1). Catalysed by pyruvate-ferredoxin/flavodoxin oxidoreductase: nifJ2, pfo.
(4) Enzyme N6-(dihydrolipoyl)lysine <=> Enzyme N6-(lipoyl)lysine. Enzyme N6-(dihydrolipoyl)lysine + NAD+ <=> Enzyme N6-(lipoyl)lysine + NADH + H+ (R07618, EC 1.8.1.4). Catalysed by dihydrolipoyl dehydrogenase: acoL.

Phosphate acetyltransferase-acetate kinase pathway, acetyl-CoA => acetate (module M00579, complete in this genome):
(1) Acetyl-CoA <=> Acetyl phosphate. Acetyl-CoA + Orthophosphate <=> CoA + Acetyl phosphate (R00230, EC 2.3.1.8). Catalysed by phosphate acetyltransferase: pta (bsdcttw_33200).
(2) Acetyl phosphate <=> Acetate. ATP + Acetate <=> ADP + Acetyl phosphate (R00315, EC 2.7.2.1). Catalysed by acetate kinase: bsdcttw_33190.

Further reactions:
* Pyruvate <=> Phosphoenolpyruvate. ATP + Pyruvate + Orthophosphate <=> AMP + Phosphoenolpyruvate + Diphosphate (R00206, EC 2.7.9.1). Catalysed by pyruvate, orthophosphate dikinase: ppdK (bsdcttw_41290).
* Phosphoenolpyruvate => Pyruvate. ATP + Pyruvate <=> ADP + Phosphoenolpyruvate (R00200, EC 2.7.1.40). Catalysed by pyruvate kinase: pyk (bsdcttw_24410).
* Acetyl-CoA + Formate <=> Pyruvate. Acetyl-CoA + Formate <=> CoA + Pyruvate (R00212, EC 2.3.1.54). Catalysed by formate C-acetyltransferase: bsdcttw_35090, pflB (bsdcttw_35660).
* Acetyl-CoA => (R)-2-Hydroxybutane-1,2,4-tricarboxylate. Acetyl-CoA + H2O + 2-Oxoglutarate <=> (R)-2-Hydroxybutane-1,2,4-tricarboxylate + CoA (R00271, EC 2.3.3.14). Catalysed by homocitrate synthase NifV: bsdcttw_06510, nifV (bsdcttw_06520).
* (S)-Malate <=> Pyruvate. (S)-Malate + NAD+ <=> Pyruvate + CO2 + NADH + H+ (R00214, EC 1.1.1.38). Catalysed by malate dehydrogenase (oxaloacetate-decarboxylating): bsdcttw_04690.
* Acetyl-CoA => Malonyl-CoA. ATP + Acetyl-CoA + HCO3- <=> ADP + Orthophosphate + Malonyl-CoA (R00742, EC 6.4.1.2). Catalysed by acetyl-CoA carboxylase, biotin carboxylase subunit: accC (bsdcttw_08310); acetyl-CoA carboxylase carboxyl transferase subunit alpha: accA (bsdcttw_08330); acetyl-CoA carboxylase carboxyl transferase subunit beta: accD (bsdcttw_08320); acetyl-CoA carboxylase biotin carboxyl carrier protein: accB (bsdcttw_08290).
* Acetyl-CoA => alpha-Isopropylmalate. alpha-Isopropylmalate + CoA <=> Acetyl-CoA + 3-Methyl-2-oxobutanoic acid + H2O (R01213, EC 2.3.3.13). Catalysed by 2-isopropylmalate synthase: leuA (bsdcttw_06650).
* (R)-Lactate <=> Pyruvate. (R)-Lactate + NAD+ <=> Pyruvate + NADH + H+ (R00704, EC 1.1.1.28). Catalysed by D-lactate dehydrogenase: bsdcttw_08380.
* (R)-Lactate => Pyruvate. (R)-Lactate + 2 NAD+ + 2 Reduced ferredoxin <=> Pyruvate + 2 NADH + 2 Oxidized ferredoxin (R13049, EC 1.1.1.436). Catalysed by lactate dehydrogenase (NAD+,ferredoxin) subunit LctD: glcD (bsdcttw_20890); lactate dehydrogenase (NAD+,ferredoxin) subunit LctC: etfB_2 (bsdcttw_20880); lactate dehydrogenase (NAD+,ferredoxin) subunit LctB: etfB_1 (bsdcttw_20870).
* Phosphoenolpyruvate => Pyruvate. Nucleoside triphosphate + Pyruvate <=> NDP + Phosphoenolpyruvate (R02320, EC 2.7.1.40). Catalysed by pyruvate kinase: pyk.
* Oxaloacetate => Pyruvate. Oxaloacetate + 2 Sodium cation <=> Pyruvate + CO2 + 2 Sodium cation (R12212, EC 7.2.4.2). Catalysed by oxaloacetate decarboxylase (Na+ extruding) subunit alpha: bsdcttw_28410; carboxybiotin decarboxylase: bsdcttw_05230, bsdcttw_07710, bsdcttw_38240.
* (S)-Malate <=> Fumarate. (S)-Malate <=> Fumarate + H2O (R01082, EC 4.2.1.2). Catalysed by fumarate hydratase subunit alpha: bsdcttw_00070; fumarate hydratase subunit beta: fumA' (bsdcttw_00080).
* (S)-Lactate <=> Pyruvate. (S)-Lactate + NAD+ <=> Pyruvate + NADH + H+ (R00703, EC 1.1.1.27). Catalysed by L-lactate dehydrogenase: ldh3 (bsdcttw_37870).
* (S)-Lactate => Pyruvate. (S)-Lactate + 2 NAD+ + 2 Reduced ferredoxin <=> Pyruvate + 2 NADH + 2 Oxidized ferredoxin (R13050, EC 1.1.1.436). Catalysed by lactate dehydrogenase (NAD+,ferredoxin) subunit LctD: glcD; lactate dehydrogenase (NAD+,ferredoxin) subunit LctC: etfB_2; lactate dehydrogenase (NAD+,ferredoxin) subunit LctB: etfB_1.
* Acetaldehyde <=> Acetyl-CoA. Acetaldehyde + CoA + NAD+ <=> Acetyl-CoA + NADH + H+ (R00228, EC 1.2.1.10). Catalysed by acetaldehyde dehydrogenase / alcohol dehydrogenase: bsdcttw_49440.
* Acetaldehyde <=> Acetate. Acetaldehyde + NAD+ + H2O <=> Acetate + NADH + H+ (R00710, EC 1.2.1.3). Catalysed by aldehyde dehydrogenase (NAD+): bsdcttw_22940.
* Ethanol <=> Acetaldehyde. Ethanol + NAD+ <=> Acetaldehyde + NADH + H+ (R00754, EC 1.1.1.1). Catalysed by alcohol dehydrogenase: bsdcttw_01280; S-(hydroxymethyl)glutathione dehydrogenase / alcohol dehydrogenase: adhB (bsdcttw_26420); acetaldehyde dehydrogenase / alcohol dehydrogenase: bsdcttw_49440.
* (R)-S-Lactoylglutathione => (R)-Lactate. (R)-S-Lactoylglutathione + H2O <=> Glutathione + (R)-Lactate (R01736, EC 3.1.2.6). Catalysed by hydroxyacylglutathione hydrolase: bsdcttw_10090.
* (R)-S-Lactoylglutathione <=> Methylglyoxal. (R)-S-Lactoylglutathione <=> Glutathione + Methylglyoxal (R02530, EC 4.4.1.5). Catalysed by lactoylglutathione lyase: bsdcttw_08730, bsdcttw_11900, bsdcttw_16430, bsdcttw_26500.

Modules complete in this genome:
* Phosphate acetyltransferase-acetate kinase pathway, acetyl-CoA => acetate (M00579)
* Pyruvate oxidation, pyruvate => acetyl-CoA (M00307)
